Pathway: Xylene degradation - Clostridium scatologenes
KEGG pathway csq00622
Organism: Clostridium scatologenes (Prokaryotes > Bacteria > Clostridia > Clostridium)
Projected from a reference pathway through KEGG orthologs, so not all of it need apply to this organism.
Class: Metabolism > Xenobiotics biodegradation and metabolism

Reactions:
  4-Methylbenzyl alcohol => p-Tolualdehyde. 4-Methylbenzyl alcohol + NAD+ <=> p-Tolualdehyde + NADH + H+ (R05282, EC 1.1.1.90). Catalysed by aryl-alcohol dehydrogenase: CSCA_4448.
  2-Methylbenzyl alcohol => 2-Methylbenzaldehyde. 2-Methylbenzyl alcohol + NAD+ <=> 2-Methylbenzaldehyde + NADH + H+ (R05348, EC 1.1.1.90). Catalysed by aryl-alcohol dehydrogenase: CSCA_4448.
  3-Methylbenzyl alcohol => 3-Methylbenzaldehyde. 3-Methylbenzyl alcohol + NAD+ <=> 3-Methylbenzaldehyde + NADH + H+ (R05347, EC 1.1.1.90). Catalysed by aryl-alcohol dehydrogenase: CSCA_4448.
